MapMan bin: RNA biosynthesis > RNA polymerase II-dependent transcription > SAGA transcription co-activator complex > TAF6 component
Species: Chondrus crispus
Database: MapMan bin assignment (Mercator4 X4, Ensembl Plants 39)
Identifier: 15.3.5.14
Parent bin: RNA biosynthesis > RNA polymerase II-dependent transcription > SAGA transcription co-activator complex

Genes assigned to this bin (1):
- CHC_T00004177001 (hypothetical protein)
